Organism: Pontibacter burrus. Proteins placed by automatic annotation (unreviewed entries).

Sub-pathway: L-homocysteine from S-adenosyl-L-homocysteine
Step 1 of 1: adenosylhomocysteinase (EC 3.13.2.1). Genes: ahcY (GXP69_03455, A0A6B3LIB1)
  S-adenosyl-L-homocysteine + H2O = L-homocysteine + adenosine [RHEA:21708]

Pathway: L-homocysteine biosynthesis (amino-acid biosynthesis) in Pontibacter burrus.
